LPS lipid A biosynthesis in Lactobacillus xujianguonis

Class: Bacterial outer membrane biogenesis. Proteins placed by automatic annotation (unreviewed entries).

Member: glucosamine-1-phosphate N-acetyltransferase (EC 2.3.1.157); UDP-N-acetylglucosamine diphosphorylase (EC 2.7.7.23). Genes: glmU (EJK17_07905, A0A437STX3)
  alpha-D-glucosamine 1-phosphate + acetyl-CoA = N-acetyl-alpha-D-glucosamine 1-phosphate + CoA + H(+) [RHEA:13725]
  N-acetyl-alpha-D-glucosamine 1-phosphate + UTP + H(+) = UDP-N-acetyl-alpha-D-glucosamine + diphosphate [RHEA:13509]
